# Phenylalanine metabolism - Candidatus Odyssella acanthamoebae
KEGG pathway paca00360
Organism: Candidatus Odyssella acanthamoebae (Prokaryotes > Bacteria > Alphaproteobacteria > Odyssella)
Derived from the reference map by orthology, which does not show that the pathway is active here.
Class: Metabolism > Amino acid metabolism

## Reactions
* (3S)-3-Hydroxyadipyl-CoA => 3-Oxoadipyl-CoA. (3S)-3-Hydroxyadipyl-CoA + NAD+ <=> 3-Oxoadipyl-CoA + NADH + H+ (R06941, EC 1.1.1.157). Catalysed by 3-hydroxybutyryl-CoA dehydrogenase: ID47_00330.
* Phenylpyruvate <=> L-Phenylalanine. L-Phenylalanine + 2-Oxoglutarate <=> Phenylpyruvate + L-Glutamate (R00694, EC 2.6.1.1). Catalysed by aspartate aminotransferase: ID47_02000.
* D-Phenylalanine <=> Phenylpyruvate. D-Phenylalanine + 2-Oxoglutarate <=> Phenylpyruvate + D-Glutamate (R01582, EC 2.6.1.21). Catalysed by D-alanine transaminase: ID47_00065.
* Phenethylamine <=> Phenylacetaldehyde. Phenethylamine + Oxygen + H2O <=> Phenylacetaldehyde + Ammonia + Hydrogen peroxide (R02613, EC 1.4.3.4). Catalysed by monoamine oxidase: ID47_07820.

## Compounds on the reference map, across all species
Pyruvate; Acetyl-CoA; Succinate; L-Phenylalanine; L-Tyrosine; Acetaldehyde; Succinyl-CoA; Fumarate; Phenylpyruvate; trans-Cinnamate; Benzoyl-CoA; Phenylacetyl-CoA; 2-Hydroxy-2,4-pentadienoate; Phenylacetaldehyde; 4-Hydroxyphenylacetate; 3-(2-Hydroxyphenyl)propanoate; trans-2-Hydroxycinnamate; alpha-Oxo-benzeneacetic acid; 3-Oxoadipyl-CoA; D-Phenylalanine; 2-Phenylacetamide; 2-Hydroxy-3-phenylpropenoate; N-Acetyl-L-phenylalanine; 4-Hydroxy-2-oxopentanoate; 3-(2,3-Dihydroxyphenyl)propanoate; Phenylacetylglutamine; 2-Hydroxy-6-oxonona-2,4-diene-1,9-dioate; Phenethylamine; 3-Hydroxyphenylacetate; Phenylacetylglycine; Phenyllactate; Phenylpropanoate; 2-Hydroxyphenylacetate; Phenylethyl alcohol; 2,6-Dihydroxyphenylacetate; Phenylacetic acid; 3-(3-Hydroxyphenyl)propanoic acid; cis-3-(Carboxy-ethyl)-3,5-cyclo-hexadiene-1,2-diol; trans-3-Hydroxycinnamate; cis-3-(3-Carboxyethenyl)-3,5-cyclohexadiene-1,2-diol; trans-2,3-Dihydroxycinnamate; 2-Hydroxy-6-ketononatrienedioate; 5-Carboxy-2-pentenoyl-CoA; (3S)-3-Hydroxyadipyl-CoA; Phenylglyoxylyl-CoA; 3-Oxo-5,6-dehydrosuberyl-CoA; 3-Oxo-5,6-dehydrosuberyl-CoA semialdehyde; 2-Oxepin-2(3H)-ylideneacetyl-CoA; 2-(1,2-Epoxy-1,2-dihydrophenyl)acetyl-CoA

## Related pathways
* Glycolysis / Gluconeogenesis; Citrate cycle (TCA cycle); Tyrosine metabolism; Benzoate degradation; Phenylalanine, tyrosine and tryptophan biosynthesis
